Organism: Vaccinium macrocarpon
Source: MapMan bin assignment (PLAZA 5.0)

Genes assigned to this bin (45):
vmacro17950 vmacro22897 vmacro08387 vmacro09051 vmacro05943 vmacro09033 vmacro08861 vmacro07593 vmacro22374 vmacro09600 vmacro22896 vmacro21001 vmacro23116 vmacro07493 vmacro04101 vmacro05944 vmacro02827 vmacro03319 vmacro05689 vmacro23444 vmacro00476 vmacro00291 vmacro23056 vmacro09803 vmacro14275
vmacro13990 vmacro02342 vmacro03481 vmacro16569 vmacro00870 vmacro00298 vmacro10500 vmacro17131 vmacro20286 vmacro21966 vmacro15178 vmacro07279 vmacro00871 vmacro22375 vmacro21851 vmacro04102 vmacro22373 vmacro02618 vmacro00769 vmacro04040

MapMan bin: Multi-process regulation > calcium-dependent signalling > calcium sensor (CML)
Identifier: 27.7.2
Parent bin: Multi-process regulation > calcium-dependent signalling
